Pathway: RNA degradation - Pseudomonas benzopyrenica
KEGG pathway pben03018
Organism: Pseudomonas benzopyrenica (Prokaryotes > Bacteria > other Gammaproteobacteria > Pseudomonas)
Projected from a reference pathway through KEGG orthologs, so not all of it need apply to this organism.
Only part of this genome's gene assignments is listed here.
Class: Genetic Information Processing > Folding, sorting and degradation

[Genes]
* ppk1 (V6W80_22380): polyphosphate kinase [K00937; EC 2.7.4.1]
* pnp (V6W80_02300): polyribonucleotide nucleotidyltransferase [K00962; EC 2.7.7.8]
* eno (V6W80_06280): enolase 1/2/3 [K01689; EC 4.2.1.11]
* rho (V6W80_22340): transcription termination factor Rho [K03628]
* recQ (V6W80_09630): ATP-dependent DNA helicase RecQ [K03654; EC 5.6.2.4]
* hfq (V6W80_21295): host factor-I protein [K03666]
* rhlB (V6W80_03855): ATP-dependent RNA helicase RhlB [K03732; EC 5.6.2.7]
* dnaK (V6W80_02190): molecular chaperone DnaK [K04043]
* groL (V6W80_04175): chaperonin GroEL [K04077; EC 5.6.1.7]
* rne (V6W80_16995): ribonuclease E [K08300; EC 3.1.26.12]
* V6W80_02870: DEAD/DEAH box helicase [K11927; EC 5.6.2.7]
* V6W80_14515: DEAD/DEAH box helicase [K11927; EC 5.6.2.7]
* rnr (V6W80_21255): ribonuclease R [K12573; EC 3.1.13.1]
